# Non-homologous end-joining - Anaeromyxobacter dehalogenans 2CP-1
KEGG pathway acp03450
Organism: Anaeromyxobacter dehalogenans 2CP-1 (Prokaryotes > Bacteria > Myxococcota > Anaeromyxobacter)
Genes are placed on KEGG's reference pathway by orthology. The organism may not use every step.
Class: Genetic Information Processing > Replication and repair

[Genes]
  A2cp1_1021: Ku protein [K10979]
  A2cp1_0836: DNA ligase D [K01971; EC 6.5.1.1]
  A2cp1_0935: DNA ligase D, 3'-phosphoesterase domain protein [K01971; EC 6.5.1.1]
  A2cp1_1020: DNA polymerase LigD, polymerase domain protein [K01971; EC 6.5.1.1]
